Protein modification > phosphorylation > AGC protein kinase superfamily > protein kinase (MAST)
Ananas comosus, MapMan bin assignment (PLAZA 5.0)

Identifier: 18.4.6.1
Parent bin: Protein modification > phosphorylation > AGC protein kinase superfamily

Genes assigned to this bin (2):
- Aco004764
- Aco012305
